Methylglyoxal degradation in Pseudomassariella vexata

Class: Secondary metabolite metabolism. Proteins placed by automatic annotation (unreviewed entries).

Sub-pathway: (R)-lactate from methylglyoxal
Step 1 of 2: lactoylglutathione lyase (EC 4.4.1.5). Genes: BCR38DRAFT_439110 (A0A1Y2DTU6)
  (R)-S-lactoylglutathione = methylglyoxal + glutathione [RHEA:19069]
Step 2 of 2: hydroxyacylglutathione hydrolase (EC 3.1.2.6). Genes: BCR38DRAFT_330675 (A0A1Y2EJL1)
  an S-(2-hydroxyacyl)glutathione + H2O = a 2-hydroxy carboxylate + glutathione + H(+) [RHEA:21864]
